Fructose and mannose metabolism in Paeniclostridium sordellii W2975
Subsystem of AGORA2 Paeniclostridium sordellii W2975, a genome-scale metabolic model of Paeniclostridium sordellii W2975, version 2.01. It holds 5 reactions and 5 genes.
Reactions are grouped by the subsystem they have in other AGORA2 strains.

- D-Fructose 1-phosphate <-> Dihydroxyacetone phosphate + D-Glyceraldehyde in the cytoplasm. D-Fructose 1-Phosphate D-Glyceraldehyde-3-Phosphate-Lyase (EC 4.1.2.13), encoded by Paeniclostridium_sordellii_W2975__.RAST.CDS.3041.
- L-fucose <-> L-fuculose in the cytoplasm. L-fucose isomerase (EC 5.3.1.25), encoded by Paeniclostridium_sordellii_W2975__.RAST.CDS.379.
- ATP + L-fuculose -> ADP + L-Fuculose 1-phosphate + proton in the cytoplasm. L-fuculokinase (EC 2.7.1.51), encoded by Paeniclostridium_sordellii_W2975__.RAST.CDS.378.
- Water + mannotriose (beta-1,4) <-> D-Galactose + Melibiose in the cytoplasm. Alpha-galactosidase (EC 3.2.1.22), encoded by Paeniclostridium_sordellii_W2975__.RAST.CDS.1093.
- D-Mannose 1-phosphate <-> D-Mannose 6-phosphate in the cytoplasm. Phosphomannomutase (EC 5.4.2.8), encoded by Paeniclostridium_sordellii_W2975__.RAST.CDS.2102.

Genes: Paeniclostridium_sordellii_W2975__.RAST.CDS.3041, Paeniclostridium_sordellii_W2975__.RAST.CDS.379, Paeniclostridium_sordellii_W2975__.RAST.CDS.378, Paeniclostridium_sordellii_W2975__.RAST.CDS.1093, Paeniclostridium_sordellii_W2975__.RAST.CDS.2102